Organism: Geodermatophilus dictyosporus. Proteins placed by automatic annotation (unreviewed entries).

Member: UDP-glucose 4-epimerase (EC 5.1.3.2). Genes: SAMN05660464_1705 (A0A1I5LFL4), SAMN05660464_4352 (A0A1I5TIH4)
  UDP-alpha-D-glucose = UDP-alpha-D-galactose [RHEA:22168]
Other members. Genes: SAMN05660464_1367 (A0A1I5KRZ3)

Pathway: galactose metabolism (carbohydrate metabolism) in Geodermatophilus dictyosporus.
